7,8-dihydroneopterin triphosphate biosynthesis in Labedella populi

Class: Cofactor biosynthesis. Proteins placed by automatic annotation (unreviewed entries).

Sub-pathway: 7,8-dihydroneopterin triphosphate from GTP
Step 1 of 1: GTP cyclohydrolase I (EC 3.5.4.16). Genes: folE (ELQ92_11870, A0A444Q6J4)
  GTP + H2O = 7,8-dihydroneopterin 3'-triphosphate + formate + H(+) [RHEA:17473]
